MapMan bin: Protein biosynthesis > organelle machinery > mitochondrial ribosome > small ribosomal subunit proteome
Species: Quercus lobata
Database: MapMan bin assignment (PLAZA 5.0)
Identifier: 17.7.1.2
Parent bin: Protein biosynthesis > organelle machinery > mitochondrial ribosome
Child terms with annotated genes: Protein biosynthesis > organelle machinery > mitochondrial ribosome > small ribosomal subunit proteome > component mtRPS2 (1); Protein biosynthesis > organelle machinery > mitochondrial ribosome > small ribosomal subunit proteome > component mtRPS13 or psRPS13 (3); Protein biosynthesis > organelle machinery > mitochondrial ribosome > small ribosomal subunit proteome > component mtRPS14 (2); Protein biosynthesis > organelle machinery > mitochondrial ribosome > small ribosomal subunit proteome > component mtRPS15 (2); Protein biosynthesis > organelle machinery > mitochondrial ribosome > small ribosomal subunit proteome > component mtRPS16 (2); Protein biosynthesis > organelle machinery > mitochondrial ribosome > small ribosomal subunit proteome > component mtRPS17 (1); Protein biosynthesis > organelle machinery > mitochondrial ribosome > small ribosomal subunit proteome > component mtRPS18 (2); Protein biosynthesis > organelle machinery > mitochondrial ribosome > small ribosomal subunit proteome > component mtRPS21 or psRPS21 (2); Protein biosynthesis > organelle machinery > mitochondrial ribosome > small ribosomal subunit proteome > component mtRPS6 (1); Protein biosynthesis > organelle machinery > mitochondrial ribosome > small ribosomal subunit proteome > component mtRPS9 (1); Protein biosynthesis > organelle machinery > mitochondrial ribosome > small ribosomal subunit proteome > component mtRPS11 (1)

Protein biosynthesis > organelle machinery > mitochondrial ribosome > small ribosomal subunit proteome > component mtRPS2 (1):
- LOC115955702 (UTP--glucose-1-phosphate uridylyltransferase 2-like)

Protein biosynthesis > organelle machinery > mitochondrial ribosome > small ribosomal subunit proteome > component mtRPS13 or psRPS13 (3):
- LOC115960501 (30S ribosomal protein S13, chloroplastic-like)
- LOC115960502 (small ribosomal subunit protein S13, mitochondrial-like)
- LOC115975745 (small ribosomal subunit protein S13, mitochondrial-like)

Protein biosynthesis > organelle machinery > mitochondrial ribosome > small ribosomal subunit proteome > component mtRPS14 (2):
- QL10p027581
- LOC115987186 (ribosomal protein S14, mitochondrial-like)

Protein biosynthesis > organelle machinery > mitochondrial ribosome > small ribosomal subunit proteome > component mtRPS15 (2):
LOC115991620, QL08p064442

Protein biosynthesis > organelle machinery > mitochondrial ribosome > small ribosomal subunit proteome > component mtRPS16 (2):
LOC115976099, LOC115980668

Protein biosynthesis > organelle machinery > mitochondrial ribosome > small ribosomal subunit proteome > component mtRPS17 (1):
LOC115967549

Protein biosynthesis > organelle machinery > mitochondrial ribosome > small ribosomal subunit proteome > component mtRPS18 (2):
- LOC115989655 (uncharacterized LOC115989655)
- LOC115992708 (uncharacterized LOC115992708)

Protein biosynthesis > organelle machinery > mitochondrial ribosome > small ribosomal subunit proteome > component mtRPS21 or psRPS21 (2):
GHS1, QL10p005054

Protein biosynthesis > organelle machinery > mitochondrial ribosome > small ribosomal subunit proteome > component mtRPS6 (1):
LOC115977176

Protein biosynthesis > organelle machinery > mitochondrial ribosome > small ribosomal subunit proteome > component mtRPS9 (1):
- QL09p013331

Protein biosynthesis > organelle machinery > mitochondrial ribosome > small ribosomal subunit proteome > component mtRPS11 (1):
- NFD3 (Ribosomal L18p/L5e family protein)
